One subsystem of KBase model GCF_000300075.1, a genome-scale metabolic model of Candidatus Portiera aleyrodidarum BT-B-HRs: 18 reactions.
The model file names no subsystems; reactions are grouped by the subsystem or pathway that their identifiers have in BiGG, VMH, KEGG or MetaCyc, so a group may be only a fragment of its pathway.

1. D-glycero-beta-D-manno-heptose-7-phosphate aldose-ketose-isomerase, EC 5.3.1.28
   Sedoheptulose7-phosphate => D-Glycero-D-manno-heptose7-phosphate  (cytosol)

2. ATP:D-glycero-beta-D-manno-heptose 7-phosphate 1-phosphotransferase, EC 2.7.1.167
   ATP + D-Glycero-D-manno-heptose7-phosphate => ADP + H+ + D-Glycero-D-manno-heptose1-7-bisphosphate  (cytosol)

3. D-glycero-beta-D-manno-heptose 1,7-bisphosphate 7-phosphohydrolase, EC 3.1.3.82
   H2O + D-Glycero-D-manno-heptose1-7-bisphosphate => Phosphate + D-Glycero-D-manno-heptose1-phosphate  (cytosol)

4. ATP:D-glycero-beta-D-manno-heptose 1-phosphate adenylyltransferase, EC 2.7.7.70
   ATP + D-Glycero-D-manno-heptose1-phosphate => PPi + ADP-D-glycero-D-manno-heptose  (cytosol)

5. ADP-D-glycero-D-manno-heptose 6-epimerase, EC 5.1.3.20
   ADP-D-glycero-D-manno-heptose => ADP-L-glycero-D-manno-heptose  (cytosol)

6. (R)-3-Hydroxytetradecanoly-[acyl-carrier-protein]:UDP-N-acetyl-glucosamine 3-O-(3-hydroxytetradecanoyl)transferase, EC 2.3.1.129
   UDP-N-acetylglucosamine + H+ + HMA => UDP-3-O-(beta-hydroxymyristoyl)-N-acetylglucosamine + ACP  (cytosol)

7. UDP-3-O-[(3R)-3-hydroxymyristoyl]-N-acetylglucosamine amidohydrolase, EC 3.5.1.108
   H2O + UDP-3-O-(beta-hydroxymyristoyl)-N-acetylglucosamine => Acetate + UDP-3-O-(beta-hydroxymyristoyl)-D-glucosamine  (cytosol)

8. (3R)-3-hydroxymyristoyl-[acyl-carrier protein]:UDP-3-O-[(3R)-3-hydroxymyristoyl]-alpha-D-glucosamine N-acetyltransferase, EC 2.3.1.191
   UDP-3-O-(beta-hydroxymyristoyl)-D-glucosamine + HMA => UDP-2,3-bis(3-hydroxytetradecanoyl)glucosamine + ACP  (cytosol)

9. UDP-2,3-bis(3-hydroxytetradecanoyl)glucosamine:2,3-bis-(3-hydroxytetradecanoyl)-alpha-D-glucosaminyl-1-phosphate 2,3-bis(3-hydroxytetradecanoyl)-glucosaminyltransferase, EC 2.4.1.182
   UDP-2,3-bis(3-hydroxytetradecanoyl)glucosamine + Lipid X => UDP + Lipid A disaccharide  (cytosol)

10. ATP:2,3,2',3'-tetrakis(3-hydroxytetradecanoyl)-D-glucosaminyl-beta-D-1,6-glucosaminyl-alpha-phosphate 4-O'-phosphotransferase, EC 2.7.1.130
   ATP + Lipid A disaccharide => ADP + H+ + Lipid IV(A)  (cytosol)

11. CMP-3-deoxy-D-manno-oct-2-ulosonate:lipid IVA 3-deoxy-D-manno-oct-2-ulosonate transferase, EC 2.4.99.12
   CMP-KDO + Lipid IV(A) => CMP + H+ + KDO-lipid IV(A)  (cytosol)

12. CMP-3-deoxy-D-manno-oct-2-ulosonate:(KDO)-lipid IVA 3-deoxy-D-manno-oct-2-ulosonate transferase, EC 2.4.99.13
   CMP-KDO + KDO-lipid IV(A) => CMP + H+ + kdo2-lipid iva  (cytosol)

13. Endotoxin Synthesis (lauroyl transferase), EC 2.3.1.-, 2.3.1.241
   kdo2-lipid iva + Dodecanoyl-ACP => Lauroyl-KDO2-lipid IV(A) + ACP  (cytosol)

14. Endotoxin Synthesis (myristoyl transferase), EC 2.3.1.-
   Lauroyl-KDO2-lipid IV(A) + Myristoyl-ACP => kdo2-lipid a + ACP  (cytosol)

15. UDP-2,3-bis[(3R)-3-hydroxymyristoyl]-alpha-D-glucosamine 2,3-bis[(3R)-3-hydroxymyristoyl]-beta-D-glucosaminyl 1-phosphate phosphohydrolase, EC 3.6.1.54
   H2O + UDP-2,3-bis(3-hydroxytetradecanoyl)glucosamine => 2 H+ + UMP + Lipid X  (cytosol)

16. phosphoenolpyruvate:D-arabinose-5-phosphate C-(1-carboxyvinyl)transferase (phosphate-hydrolysing, 2-carboxy-2-oxoethyl-forming), EC 2.5.1.55, 4.1.2.16
   H2O + Phosphoenolpyruvate + D-Arabinose5-phosphate => Phosphate + 3-Deoxy-D-manno-octulosonate8-phosphate  (cytosol)

17. 3-Deoxy-D-manno-octulosonate-8-phosphate 8-phosphohydrolase, EC 3.1.3.45
   H2O + 3-Deoxy-D-manno-octulosonate8-phosphate => Phosphate + KDO  (cytosol)

18. CTP:3-deoxy-D-manno-octulosonate cytidylyltransferase, EC 2.7.7.38
   CTP + KDO => PPi + H+ + CMP-KDO  (cytosol)

Subsystem: Lipopolysaccharide biosynthesis